EMBL GEMs Holophaga foetida DSM 6591: Nitrogen metabolism
Organism: Holophaga foetida DSM 6591
7 reactions and 6 genes.
The model file names no subsystems; reactions are grouped by the subsystem or pathway that their identifiers have in BiGG, VMH, KEGG or MetaCyc, so a group may be only a fragment of its pathway.

- Agmatine + H2O -> H+ + Ammonium + N-Carbamoylputrescine in the cytosol. Agmatine deaminase (EC 3.5.3.12), encoded by WP_005033952.1.
- 2 H+ + 2 H2O + N-Carbamoylputrescine -> Bicarbonate + Ammonium + Putrescine in the cytosol. N-carbamoylputrescine amidohydrolase, encoded by WP_052572627.1.
- CO2 + 5,10-Methylenetetrahydrofolate + NADH + Ammonium -> Glycine + NAD+ + 5,6,7,8-Tetrahydrofolate in the cytosol. GLYCL 2 (EC 2.1.2.10), encoded by WP_005033621.1.
- H+ + Nitrous oxide + NADH -> H2O + NAD+ + Nitrogen in the cytosol. Nitrous oxide reductase (nadh) (EC 1.7.99.6), encoded by WP_005037978.1.
- 3 Ubiquinol-8 [cytosol] + 2 H+ [periplasm] + Nitrite [periplasm] -> 3 Ubiquinone-8 [cytosol] + 2 H2O [periplasm] + Ammonium [periplasm]. Nitrite Reductase (Ubiquinole-8, periplasm), no gene assigned.
- 3 Menaquinol 8 [cytosol] + 2 H+ [periplasm] + Nitrite [periplasm] -> 3 Menaquinone 8 [cytosol] + 2 H2O [periplasm] + Ammonium [periplasm]. Nitrite Reductase (Menaquinole-8, periplasm), encoded by WP_005038001.1 and WP_005038003.1.
- 8 H+ + Nitrite + 6 Periplasmic cytochromes c type - reduced -> 2 H2O + Ammonium + 6 Periplasmic cytochromes c type oxidized in the periplasm. Nitrite reductase (cytochrome) periplasmic, encoded by WP_005038001.1.